EMBL GEMs Actinomadura madurae DSM 43067: Reactions with no subsystem
Organism: Actinomadura madurae DSM 43067
26 reactions and 22 genes.

reaction | equation | compartment | EC | gene rule | PMID
Alcohol dehydrogenase (propanol) | NAD+ + 1-Propanol <=> H+ + NADH + Propanal | cytosol | 1.1.1.202 | WP_075022547.1 or WP_075022551.1 | -
Arsenate reductase (thioredoxin) | Arsenate + Reduced thioredoxin => Arsenite + H2O + Oxidized thioredoxin | cytosol | 1.20.4.4 | K8Z49_RS23625 [WP_021598038_1] | -
4 carboxymuconolactone decarboxylase | 4-Carboxymuconolactone => CO2 + H+ + 5-Oxo-4,5-dihydrofuran-2-acetate | cytosol | 4.1.1.44 | WP_024935328.1 | -
ECHH 0 | H2 + 2 Ferredoxin (oxidized) 2[4Fe-4S] <=> 2 H+ + 2 Ferredoxin (reduced) 2[4Fe-4S] | cytosol | - | - | -
3 hydroxyacyl CoA dehydratase  3 hydroxydodecanoyl CoA | (S)-3-Hydroxydodecanoyl-CoA <=> H2O + Trans Dodec 2 enoyl CoA | cytosol | - | WP_075020679.1 or WP_075024937.1 | -
NAD(P)H-flavin oxidoreductase | Reduced FMN + NADP+ => FMN + H+ + NADPH | cytosol | 1.5.1.39 | WP_024934772.1 | -
3 hydroxyacyl CoA dehydrogenase  acetoacetyl CoA | Acetoacetyl-CoA + H+ + NADH <=> NAD+ + S 3 Hydroxybutyryl CoA | cytosol | - | WP_075023330.1 | -
3 hydroxyacyl CoA dehydratase  3 hydroxybutanoyl CoA | S 3 Hydroxybutyryl CoA <=> Crotonoyl-CoA + H2O | cytosol | - | WP_075020679.1 or WP_075024937.1 | -
Acetohydroxy acid isomeroreductase | (S)-2-Acetolactate + H+ + NADPH => (R)-2,3-Dihydroxy-3-methylbutanoate + NADP+ | cytosol | 1.1.1.86 | ilvC [WP_021595477_1] | -
3-ketoacyl-CoA thiolase | 3-Oxohexanoyl-CoA + CoA => Acetyl-CoA + Butanoyl-CoA | cytosol | 2.3.1.9 | K8Z49_RS36080 [WP_021592784_1] or WP_075020856.1 or K8Z49_RS01035 [WP_075023737_1] | -
Hydroxymethylglutaryl CoA synthase (ir) | Acetoacetyl-CoA + Acetyl-CoA + H2O => CoA + H+ + Hydroxymethylglutaryl CoA | cytosol | 2.3.3.10 | - | -
3-ketoacyl-CoA thiolase | 3-Oxooctanoyl-CoA + CoA => Acetyl-CoA + Hexanoyl-CoA (n-C6:0CoA) | cytosol | 2.3.1.9 | K8Z49_RS36080 [WP_021592784_1] or WP_075020856.1 or K8Z49_RS01035 [WP_075023737_1] | -
3-ketoacyl-CoA thiolase | 3-Oxodecanoyl-CoA + CoA => Acetyl-CoA + Octanoyl-CoA (n-C8:0CoA) | cytosol | 2.3.1.9 | K8Z49_RS36080 [WP_021592784_1] or WP_075020856.1 or K8Z49_RS01035 [WP_075023737_1] | -
3-ketoacyl-CoA thiolase | 3-Oxododecanoyl-CoA + CoA => Acetyl-CoA + Decanoyl-CoA (n-C10:0CoA) | cytosol | 2.3.1.9 | K8Z49_RS36080 [WP_021592784_1] or WP_075020856.1 or K8Z49_RS01035 [WP_075023737_1] | -
3-ketoacyl-CoA thiolase | 3-Oxotetradecanoyl-CoA + CoA => Acetyl-CoA + Dodecanoyl-CoA (n-C12:0CoA) | cytosol | 2.3.1.9 | K8Z49_RS36080 [WP_021592784_1] or WP_075020856.1 or K8Z49_RS01035 [WP_075023737_1] | -
3-ketoacyl-CoA thiolase | 3-Oxohexadecanoyl-CoA + CoA => Acetyl-CoA + Tetradecanoyl-CoA (n-C14:0CoA) | cytosol | 2.3.1.9 | K8Z49_RS36080 [WP_021592784_1] or WP_075020856.1 or K8Z49_RS01035 [WP_075023737_1] | -
NADH oxidase | H+ + NADH + O2 => Hydrogen peroxide + NAD+ | cytosol | 1.6.3.3 | WP_075021798.1 and lhgO [WP_075023583_1] | -
OP4ENH3 | H2O + 2-Oxopent-4-enoate => 4-Hydroxy-2-oxopentanoate | cytosol | 4.2.1.80 | K8Z49_RS07945 [WP_021595957_1] | -
Phosphoglycerate kinase | 3-Phospho-D-glyceroyl phosphate + ADP <=> 3-Phospho-D-glycerate + ATP | cytosol | - | K8Z49_RS07525 [WP_021595669_1] | -
Phosphoglycerate mutase | 3-Phospho-D-glycerate <=> D-Glycerate 2-phosphate | cytosol | 5.4.2.12 | WP_021598284.1 or WP_021600464.1 | -
PPGKr | D-Glucose 6-phosphate + H2O => D-Glucose + Phosphate | cytosol | 3.1.3.9 | ppgK [WP_083597793_1] | -
Cysteine lyase (nadph) | L-Cysteine + H+ + NADPH => L-Alanine + Hydrogen sulfide + NADP+ | cytosol | - | WP_075020810.1 | -
Biomass reaction | 0.000215957 10-Formyltetrahydrofolate + 0.497466 L-Alanine + 0.000215957 S-Adenosyl-L-methionine + 0.286451 L-Arginine + 0.233442 L-Asparagine + 0.233442 L-Aspartate + 52.4155 ATP + 0.00504062 Calcium + 0.00504062 Chloride + 0.000557809 CoA + 9.68419e-05 Co2+ + 0.129292 CTP + 0.000686609 Cu2+ + 0.0886878 L-Cysteine + 0.0253397 DATP + 0.0261638 DCTP + 0.0261638 DGTP + 0.0253397 DTTP + 0.000215957 FAD + 0.00650293 Fe2+ + 0.00756142 Fe3+ + 0.254849 L-Glutamine + 0.254849 L-Glutamate + 0.59329 Glycine + 0.208303 GTP + 47.0666 H2O + 0.0917461 L-Histidine + 0.281354 L-Isoleucine + 0.189029 Potassium + 0.436303 L-Leucine + 0.332324 L-Lysine + 0.148832 L-Methionine + 0.00840103 Magnesium + 0.000215957 5,10-Methylenetetrahydrofolate + 0.000669178 Mn2+ + 9.68419e-05 Menaquinol 8 + 0.00177318 NAD+ + 0.000432883 NADP+ + 0.179414 L-Phenylalanine + 0.214074 L-Proline + 0.000215957 Pyridoxal 5'-phosphate + 0.000215957 Riboflavin + 0.208977 L-Serine + 0.004201 Sulfate + 0.000215957 5,6,7,8-Tetrahydrofolate + 0.000215957 Thiamine diphosphate + 0.245675 L-Threonine + 0.0550478 L-Tryptophan + 0.133541 L-Tyrosine + 0.0968419 Undecaprenyl-diphospho-N-acetylmuramoyl-(N-acetylglucosamine)-L-ala-D-glu-meso-2,6-diaminopimeloyl-D-ala-D-ala + 0.139553 UTP + 0.409798 L-Valine + 0.000330231 Zinc => 52.2462 ADP + 52.2462 H+ + 52.242 Phosphate + 0.749462 Diphosphate | cytosol | - | - | -
Cystathionine g lyase | H2O + L Cystathionine => 2-Oxobutanoate + L-Cysteine + Ammonium | cytosol | - | WP_075020555.1 | -
Cystathionine b lyase | H2O + L Cystathionine => L-Homocysteine + Ammonium + Pyruvate | cytosol | - | WP_075023390.1 | -
Cystathionine b synthase | L-Homocysteine + L-Serine => H2O + L Cystathionine | cytosol | - | - | -